Lipopolysaccharide biosynthesis - Rathayibacter toxicus WAC3373
KEGG pathway rtc00540
Organism: Rathayibacter toxicus WAC3373 (Prokaryotes > Bacteria > Actinomycetota > Rathayibacter)
Projected from a reference pathway through KEGG orthologs, so not all of it need apply to this organism.
Class: Metabolism > Glycan biosynthesis and metabolism

Reactions
- Sedoheptulose 7-phosphate <=> D-glycero-beta-D-manno-Heptose 7-phosphate (R05645, EC 5.3.1.28). Catalysed by D-sedoheptulose 7-phosphate isomerase: APU90_02215, APU90_09655.
- D-glycero-beta-D-manno-Heptose 7-phosphate => D-glycero-beta-D-manno-Heptose 1,7-bisphosphate. ATP + D-glycero-beta-D-manno-Heptose 7-phosphate <=> ADP + D-glycero-beta-D-manno-Heptose 1,7-bisphosphate (R05646, EC 2.7.1.167). Catalysed by D-beta-D-heptose 7-phosphate kinase / D-beta-D-heptose 1-phosphate adenosyltransferase: APU90_02220, APU90_02255.
- D-glycero-beta-D-manno-Heptose 1,7-bisphosphate => D-glycero-beta-D-manno-Heptose 1-phosphate. D-glycero-beta-D-manno-Heptose 1,7-bisphosphate + H2O <=> D-glycero-beta-D-manno-Heptose 1-phosphate + Orthophosphate (R05647, EC 3.1.3.82). Catalysed by D-glycero-D-manno-heptose 1,7-bisphosphate phosphatase: APU90_02195.
- D-glycero-beta-D-manno-Heptose 1-phosphate => ADP-D-glycero-beta-D-manno-heptose. ATP + D-glycero-beta-D-manno-Heptose 1-phosphate <=> Diphosphate + ADP-D-glycero-beta-D-manno-heptose (R05644, EC 2.7.7.70). Catalysed by D-beta-D-heptose 7-phosphate kinase / D-beta-D-heptose 1-phosphate adenosyltransferase: APU90_02220, APU90_02255.
- Sedoheptulose 7-phosphate <=> D-glycero-alpha-D-manno-Heptose 7-phosphate (R09769, EC 5.3.1.28). Catalysed by D-sedoheptulose 7-phosphate isomerase: APU90_02215, APU90_09655.
- D-glycero-alpha-D-manno-Heptose 1,7-bisphosphate => D-glycero-alpha-D-manno-Heptose 1-phosphate. D-glycero-alpha-D-manno-Heptose 1,7-bisphosphate + H2O <=> D-glycero-alpha-D-manno-Heptose 1-phosphate + Orthophosphate (R09771, EC 3.1.3.83). Catalysed by D-glycero-D-manno-heptose 1,7-bisphosphate phosphatase: APU90_02195.
